Pathway: Other glycan degradation - Sinocyclocheilus anshuiensis
KEGG pathway sanh00511
Organism: Sinocyclocheilus anshuiensis (Eukaryotes > Animals > Fishes > Cypriniformes)
Projected from a reference pathway through KEGG orthologs, so not all of it need apply to this organism.
Class: Metabolism > Glycan biosynthesis and metabolism

Genes
  107677466: sialidase-1-like [K01186; EC 3.2.1.18]
  107677467: sialidase-1-like [K01186; EC 3.2.1.18]
  107694326: sialidase-1-like [K01186; EC 3.2.1.18]
  107694358: sialidase-1-like [K01186; EC 3.2.1.18]
  man2c1 (107659466): LOW QUALITY PROTEIN: alpha-mannosidase 2C1 [K01191; EC 3.2.1.24]
  107698502: alpha-mannosidase 2C1-like [K01191; EC 3.2.1.24]
  manba (107666549): beta-mannosidase isoform X1 [K01192; EC 3.2.1.25]
  107673025: glucosylceramidase-like isoform X1 [K01201; EC 3.2.1.45]
  107685577: glucosylceramidase-like [K01201; EC 3.2.1.45]
  fuca2 (107692466): plasma alpha-L-fucosidase [K01206; EC 3.2.1.51]
  107696223: tissue alpha-L-fucosidase-like [K01206; EC 3.2.1.51]
  107702108: tissue alpha-L-fucosidase-like [K01206; EC 3.2.1.51]
  107702109: tissue alpha-L-fucosidase-like [K01206; EC 3.2.1.51]
  engase (107654484): cytosolic endo-beta-N-acetylglucosaminidase [K01227; EC 3.2.1.96]
  107666437: N(4)-(Beta-N-acetylglucosaminyl)-L-asparaginase- like [K01444; EC 3.5.1.26]
  aga (107669106): N(4)-(beta-N-acetylglucosaminyl)-L-asparaginase [K01444; EC 3.5.1.26]
  glb1 (107703858): beta-galactosidase [K12309; EC 3.2.1.23]
  107691281: lysosomal alpha-mannosidase-like [K12311; EC 3.2.1.24]
  107695060: lysosomal alpha-mannosidase-like [K12311; EC 3.2.1.24]
  man2b2 (107683522): epididymis-specific alpha-mannosidase [K12312; EC 3.2.1.24]
  neu4 (107662591): sialidase-4 [K12357; EC 3.2.1.18]
  107681093: sialidase-4-like [K12357; EC 3.2.1.18]
  107681103: sialidase-3-like [K12357; EC 3.2.1.18]
  107703493: sialidase-4-like [K12357; EC 3.2.1.18]
  neu3.2 (107703552): sialidase-3-like [K12357; EC 3.2.1.18]
  107703553: sialidase-3-like [K12357; EC 3.2.1.18]
  107655935: beta-hexosaminidase subunit beta-like isoform X1 [K12373; EC 3.2.1.52]
  hexa (107662459): beta-hexosaminidase subunit alpha-like isoform X1 [K12373; EC 3.2.1.52]
  107700931: beta-hexosaminidase subunit beta-like isoform X1 [K12373; EC 3.2.1.52]
  107666907: hexosaminidase D-like isoform X1 [K14459; EC 3.2.1.52]
  107669475: hexosaminidase D-like isoform X1 [K14459; EC 3.2.1.52]
  107670661: hexosaminidase D-like [K14459; EC 3.2.1.52]
  107689998: hexosaminidase D-like isoform X1 [K14459; EC 3.2.1.52]
  107669061: non-lysosomal glucosylceramidase-like [K17108; EC 3.2.1.45]
  gba2 (107691919): non-lysosomal glucosylceramidase [K17108; EC 3.2.1.45]
